D-ribose degradation in Acidithiobacillus thiooxidans ATCC 19377

Class: Carbohydrate metabolism. Proteins placed by automatic annotation (unreviewed entries).

Sub-pathway: D-ribose 5-phosphate from beta-D-ribopyranose
Step 2 of 2: ribokinase (EC 2.7.1.15). Genes: rbsK (GCD22_03770, A0A5P9XWP4)
  D-ribose + ATP = D-ribose 5-phosphate + ADP + H(+) [RHEA:13697]
